Glycolysis in Schaalia meyeri W712

Genome GCF_001262055.1 (Actinomycetota); 10 of 18 orthologous groups present.

- Pgi, Glucose-6-phosphate isomerase (COG0166; EC 5.3.1.9): ADJ76_RS00815 (WP_050694366.1, 559 aa)
  alpha-D-glucose 6-phosphate = beta-D-fructose 6-phosphate
- PfkA, 6-phosphofructokinase, ATP- or PPi-dependent (COG0205; EC 2.7.1.11;EC 2.7.1.90): ADJ76_RS00810 (WP_050694365.1, 751 aa), ADJ76_RS03840 (WP_050694868.1, 405 aa)
  beta-D-fructose 6-phosphate + ATP = beta-D-fructose 1,6-bisphosphate + ADP + H(+); beta-D-fructose 6-phosphate + diphosphate = beta-D-fructose 1,6-bisphosphate + phosphate + H(+)
- RbsK, 6-phosphofructokinase, ribokinase family (COG0524; EC 2.7.1.11): ADJ76_RS01110 (WP_050694418.1, 311 aa), ADJ76_RS01925 (WP_050695729.1, 299 aa), ADJ76_RS02475 (WP_050694643.1, 316 aa), ADJ76_RS06305 (WP_050695266.1, 301 aa), ADJ76_RS07085 (WP_050695403.1, 361 aa), ADJ76_RS07895 (WP_050695532.1, 366 aa), ADJ76_RS08625 (WP_050695658.1, 693 aa)
  beta-D-fructose 6-phosphate + ATP = beta-D-fructose 1,6-bisphosphate + ADP + H(+)
- Fba, Fructose bisphosphate aldolase, class II (COG0191; EC 4.1.2.13): ADJ76_RS00050 (WP_050694240.1, 341 aa)
  beta-D-fructose 1,6-bisphosphate = D-glyceraldehyde 3-phosphate + dihydroxyacetone phosphate
- TpiA, Triosephosphate isomerase (COG0149; EC 5.3.1.1): ADJ76_RS03005 (WP_050694726.1, 258 aa)
  D-glyceraldehyde 3-phosphate = dihydroxyacetone phosphate
- GapA, Glyceraldehyde-3-phosphate dehydrogenase (COG0057; EC 1.2.1.12): ADJ76_RS02995 (WP_050694724.1, 335 aa)
  D-glyceraldehyde 3-phosphate + phosphate + NAD(+) = (2R)-3-phospho-glyceroyl phosphate + NADH + H(+)
- Pgk, 3-phosphoglycerate kinase (COG0126; EC 2.7.2.3): ADJ76_RS03000 (WP_050694725.1, 396 aa)
  (2R)-3-phosphoglycerate + ATP = (2R)-3-phospho-glyceroyl phosphate + ADP
- GpmA, Phosphoglycerate mutase, BPG-dependent (COG0588; EC 5.4.2.11): ADJ76_RS06750 (WP_050695345.1, 245 aa)
  (2R)-2-phosphoglycerate = (2R)-3-phosphoglycerate
- Eno, Enolase (COG0148; EC 4.2.1.11): ADJ76_RS01050 (WP_165603245.1, 426 aa)
  (2R)-2-phosphoglycerate = phosphoenolpyruvate + H2O
- PykF, Pyruvate kinase (COG0469; EC 2.7.1.40): ADJ76_RS02875 (WP_074632555.1, 482 aa)
  pyruvate + ATP = phosphoenolpyruvate + ADP + H(+)
Not found in this genome: Glk (COG0837), Hxk (COG5026), OxdD (COG2140), Pfk2 (COG4809), Fba1 (COG3588), FbaB (COG1830), GpmI (COG0696), ApgM (COG3635)
